Organism: Coffea canephora
Source: MapMan bin assignment (PLAZA 5.0)

Genes assigned to this bin (1):
- Cc02_g01700

MapMan bin: Nutrient uptake > nitrogen assimilation > ammonium assimilation > glutamate synthase activities > NADH-dependent glutamate synthase (NADH-GOGAT)
Identifier: 25.1.4.2.2
Parent bin: Nutrient uptake > nitrogen assimilation > ammonium assimilation > glutamate synthase activities
